Organism: Compostimonas suwonensis. Proteins placed by automatic annotation (unreviewed entries).

Member: UDP-N-acetylglucosamine diphosphorylase (EC 2.7.7.23); glucosamine-1-phosphate N-acetyltransferase (EC 2.3.1.157). Genes: glmU (CLV54_1944, A0A2M9BW16)
  N-acetyl-alpha-D-glucosamine 1-phosphate + UTP + H(+) = UDP-N-acetyl-alpha-D-glucosamine + diphosphate [RHEA:13509]
  alpha-D-glucosamine 1-phosphate + acetyl-CoA = N-acetyl-alpha-D-glucosamine 1-phosphate + CoA + H(+) [RHEA:13725]

Pathway: LPS lipid A biosynthesis (bacterial outer membrane biogenesis) in Compostimonas suwonensis.
